Butanoate metabolism in Seriola dumerili
Subsystem of 41447 (GEMsforTrophicLevels), a genome-scale metabolic model of Seriola dumerili. It holds 9 reactions and 17 genes.

1. HMR_0718, EC 1.1.99.2
   AKG + FADH2 => 2-hydroxyglutarate + FAD  (cytosol)
   Genes: l2hgdh

2. HMR_0719, EC 1.1.1.95
   AKG + H+ + NADH => 2-hydroxyglutarate + NAD+  (cytosol)
   Genes: phgdh

3. HMR_1436, EC 6.2.1.16
   acetoacetate + ATP + CoA => acetoacetyl-CoA + AMP + PPi  (cytosol)
   Genes: aacs
   Evidence: PMID 4073493

4. HMR_1434, EC 2.3.1.9
   acetoacetyl-CoA + CoA <=> 2 acetyl-CoA  (cytosol)
   Genes: acat2
   Evidence: PMID 10064897, 10806397, 1121274, 11330060, 15733928, 1679347, 16927236, 17236799, 1735445, 1979337, 3194209, 6131897, 6378901, 7911016, 8241273

5. HMR_3163, EC 1.3.99.3
   butyryl-CoA + FAD => crotonyl-CoA + FADH2  (mitochondria)
   Genes: acad8 or acad11 or acads or acadm or acad9 or acadsb
   Evidence: PMID 13295225, 3597357

6. HMR_7709, EC 4.2.1.55
   (R)-3-hydroxybutanoyl-CoA <=> crotonyl-CoA + H2O  (mitochondria)
   Genes: echdc2

7. HMR_4461, EC 1.1.1.30
   (R)-3-hydroxybutanoate + NAD+ <=> acetoacetate + H+ + NADH  (mitochondria)
   Genes: bdh2 or bdh1
   Evidence: PMID 1639787, 3355176, 3705199, 475768, 719045, 7686368, 8608144, 8679568

8. HMR_4604, EC 2.3.3.10
   acetoacetyl-CoA + acetyl-CoA + H2O => CoA + H+ + HMG-CoA  (peroxisome)
   Genes: hmgcs1
   Evidence: PMID 11087424, 11108725, 1358203, 7893153

9. HMR_5351, EC 1.1.1.27
   2-hydroxybutyrate + NAD+ <=> 2-oxobutyrate + H+ + NADH  (cytosol)
   Genes: ldhba or uevld or ldhbb